Guanine degradation in Affinirhizobium straminoryzae

Class: Purine metabolism. Proteins placed by automatic annotation (unreviewed entries).

Sub-pathway: xanthine from guanine
Step 1 of 1: guanine deaminase (EC 3.5.4.3). Genes: guaD (FNA46_07180, A0A549TDC9)
  guanine + H2O + H(+) = xanthine + NH4(+) [RHEA:14665]
